One subsystem of AGORA2 Virgibacillus massiliensis MGYG HGUT 01470, a genome-scale metabolic model of Virgibacillus massiliensis MGYG HGUT 01470, version 2.01: 11 reactions and 13 genes.

reaction | equation | compartment | EC | gene rule | PMID
3-Hydroxyphenylacetate,NADH:oxygen oxidoreductase (3-hydroxylating) | 3-Hydroxyphenylacetate + H+ + NADH + O2 => (3,4-dihydroxyphenyl)acetate + H2O + NAD+ | cytosol | 1.14.13.3 | Virgibacillus_massiliensis_MGYG_HGUT_01470__.RAST.CDS.2835 or Virgibacillus_massiliensis_MGYG_HGUT_01470__.RAST.CDS.2824 or Virgibacillus_massiliensis_MGYG_HGUT_01470__.RAST.CDS.930 | -
3,4-dihydroxyphenylacetate 2,3-dioxygenase | (3,4-dihydroxyphenyl)acetate + O2 => 5-Carboxymethyl-2-hydroxymuconate semialdehyde + H+ | cytosol | 1.13.11.15 | Virgibacillus_massiliensis_MGYG_HGUT_01470__.RAST.CDS.2831 | -
4 carboxy 2 hydroxymuconate 6 semialdehyde dehydrogenase | 5-Carboxymethyl-2-hydroxymuconate semialdehyde + H2O + NAD+ => 5-Carboxymethyl-2-hydroxymuconate + 2 H+ + NADH | cytosol | 1.1.1.312 | Virgibacillus_massiliensis_MGYG_HGUT_01470__.RAST.CDS.2832 | -
5 carboxymethyl 2 hydroxymuconate delta isomerase | 5-Carboxymethyl-2-hydroxymuconate <=> 5-Carboxy-2-oxohept-3-enedioate | cytosol | 5.3.3.10 | Virgibacillus_massiliensis_MGYG_HGUT_01470__.RAST.CDS.2827 | -
5 carboxy 2 oxohept 3 enedioate decarboxylation | 5-Carboxy-2-oxohept-3-enedioate + H+ => 2-Hydroxyhepta-2-4-dienedioate + CO2 | cytosol | 4.1.1.68 | Virgibacillus_massiliensis_MGYG_HGUT_01470__.RAST.CDS.2829 or Virgibacillus_massiliensis_MGYG_HGUT_01470__.RAST.CDS.2828 | -
2-hydroxyhepta-2,4-diene-1,7-dioate isomerase | 2-Hydroxyhepta-2-4-dienedioate <=> 2-Oxohept-3-ene-1,7-dioate | cytosol | 4.1.1.68 | Virgibacillus_massiliensis_MGYG_HGUT_01470__.RAST.CDS.2828 or Virgibacillus_massiliensis_MGYG_HGUT_01470__.RAST.CDS.2829 | -
2-oxo-hept-3-ene-1,7-dioate hydratase | 2-Oxohept-3-ene-1,7-dioate + H2O => 2,4-Dihydroxyhept-2-enedioate | cytosol | 4.2.1.- | Virgibacillus_massiliensis_MGYG_HGUT_01470__.RAST.CDS.2900 | -
4-hydroxyphenylacetate,nadh[c]:oxygen oxidoreductase (3-hydroxylating) | 4-hydroxyphenylacetate + H+ + NADH + O2 => (3,4-dihydroxyphenyl)acetate + H2O + NAD+ | cytosol | 1.14.13.3 | Virgibacillus_massiliensis_MGYG_HGUT_01470__.RAST.CDS.930 or Virgibacillus_massiliensis_MGYG_HGUT_01470__.RAST.CDS.2824 or Virgibacillus_massiliensis_MGYG_HGUT_01470__.RAST.CDS.2835 | -
prephenate dehydrogenase | NAD+ + Prephenate => 3-(4-hydroxyphenyl)pyruvate + CO2 + NADH | cytosol | 1.3.1.12 | Virgibacillus_massiliensis_MGYG_HGUT_01470__.RAST.CDS.2116 | -
Tyrosine Transaminase | 2-Oxoglutarate + L-tyrosine <=> 3-(4-hydroxyphenyl)pyruvate + L-glutamate | cytosol | 2.6.1.1, 2.6.1.5, 2.6.1.57, 2.6.1.9 | Virgibacillus_massiliensis_MGYG_HGUT_01470__.RAST.CDS.2137 or (Virgibacillus_massiliensis_MGYG_HGUT_01470__.RAST.CDS.2115 and (Virgibacillus_massiliensis_MGYG_HGUT_01470__.RAST.CDS.2115 or Virgibacillus_massiliensis_MGYG_HGUT_01470__.RAST.CDS.3354)) | -
PrephenateNADP+ oxidoreductase(decarboxylating) | NADP+ + Prephenate => 3-(4-hydroxyphenyl)pyruvate + CO2 + NADPH | cytosol | 1.3.1.13 | Virgibacillus_massiliensis_MGYG_HGUT_01470__.RAST.CDS.2116 | -

Genes: Virgibacillus_massiliensis_MGYG_HGUT_01470__.RAST.CDS.2835, Virgibacillus_massiliensis_MGYG_HGUT_01470__.RAST.CDS.2824, Virgibacillus_massiliensis_MGYG_HGUT_01470__.RAST.CDS.930, Virgibacillus_massiliensis_MGYG_HGUT_01470__.RAST.CDS.2832, Virgibacillus_massiliensis_MGYG_HGUT_01470__.RAST.CDS.2829, Virgibacillus_massiliensis_MGYG_HGUT_01470__.RAST.CDS.2828, Virgibacillus_massiliensis_MGYG_HGUT_01470__.RAST.CDS.2827, Virgibacillus_massiliensis_MGYG_HGUT_01470__.RAST.CDS.2831, Virgibacillus_massiliensis_MGYG_HGUT_01470__.RAST.CDS.2900, Virgibacillus_massiliensis_MGYG_HGUT_01470__.RAST.CDS.2116, Virgibacillus_massiliensis_MGYG_HGUT_01470__.RAST.CDS.2137, Virgibacillus_massiliensis_MGYG_HGUT_01470__.RAST.CDS.2115, Virgibacillus_massiliensis_MGYG_HGUT_01470__.RAST.CDS.3354

Subsystem: Tyrosine metabolism